Organism: Megasphaera geminata F0357. Proteins placed by automatic annotation (unreviewed entries).

Sub-pathway: L-histidine from 5-phospho-alpha-D-ribose 1-diphosphate
Step 1 of 9: ATP phosphoribosyltransferase (EC 2.4.2.17). Genes: hisG (HMPREF0080_01701, G9YJ57)
  1-(5-phospho-beta-D-ribosyl)-ATP + diphosphate = 5-phospho-alpha-D-ribose 1-diphosphate + ATP [RHEA:18473]
Step 3 of 9: phosphoribosyl-AMP cyclohydrolase (EC 3.5.4.19); phosphoribosyl-ATP diphosphatase (EC 3.6.1.31). Genes: hisI (HMPREF0080_01709, G9YJ65)
  1-(5-phospho-beta-D-ribosyl)-5'-AMP + H2O = 1-(5-phospho-beta-D-ribosyl)-5-[(5-phospho-beta-D-ribosylamino)methylideneamino]imidazole-4-carboxamide [RHEA:20049]
  1-(5-phospho-beta-D-ribosyl)-ATP + H2O = 1-(5-phospho-beta-D-ribosyl)-5'-AMP + diphosphate + H(+) [RHEA:22828]
Step 4 of 9: 1-(5-phosphoribosyl)-5-[(5-phosphoribosylamino)methylideneamino]imidazole-4-carboxamide isomerase (EC 5.3.1.16). Genes: hisA (HMPREF0080_01707, G9YJ63)
  1-(5-phospho-beta-D-ribosyl)-5-[(5-phospho-beta-D-ribosylamino)methylideneamino]imidazole-4-carboxamide = 5-[(5-phospho-1-deoxy-D-ribulos-1-ylimino)methylamino]-1-(5-phospho-beta-D-ribosyl)imidazole-4-carboxamide [RHEA:15469]
Step 5 of 9: imidazole glycerol-phosphate synthase (EC 4.3.2.10). Genes: hisF (HMPREF0080_01708, G9YJ64)
  5-[(5-phospho-1-deoxy-D-ribulos-1-ylimino)methylamino]-1-(5-phospho-beta-D-ribosyl)imidazole-4-carboxamide + L-glutamine = D-erythro-1-(imidazol-4-yl)glycerol 3-phosphate + 5-amino-1-(5-phospho-beta-D-ribosyl)imidazole-4-carboxamide + L-glutamate + H(+) [RHEA:24793]
Step 5 of 9: imidazole glycerol-phosphate synthase (EC 4.3.2.10); glutaminase (EC 3.5.1.2). Genes: hisH (HMPREF0080_01706, G9YJ62)
  5-[(5-phospho-1-deoxy-D-ribulos-1-ylimino)methylamino]-1-(5-phospho-beta-D-ribosyl)imidazole-4-carboxamide + L-glutamine = D-erythro-1-(imidazol-4-yl)glycerol 3-phosphate + 5-amino-1-(5-phospho-beta-D-ribosyl)imidazole-4-carboxamide + L-glutamate + H(+) [RHEA:24793]
  L-glutamine + H2O = L-glutamate + NH4(+) [RHEA:15889]
Step 7 of 9: histidinol-phosphate transaminase (EC 2.6.1.9). Genes: hisC (HMPREF0080_01703, G9YJ59)
  L-histidinol phosphate + 2-oxoglutarate = 3-(imidazol-4-yl)-2-oxopropyl phosphate + L-glutamate [RHEA:23744]
Step 9 of 9: histidinol dehydrogenase (EC 1.1.1.23). Genes: hisD (HMPREF0080_01702, G9YJ58)
  L-histidinol + 2 NAD(+) + H2O = L-histidine + 2 NADH + 3 H(+) [RHEA:20641]

Not placed at a step:
Other members. Genes: hisZ (HMPREF0080_01700, G9YJ56), HMPREF0080_01704 (G9YJ60), HMPREF0080_01705 (G9YJ61)

Pathway: L-histidine biosynthesis (amino-acid biosynthesis) in Megasphaera geminata F0357.
